glutathione-peroxide redox reactions

Organism: Zea mays Oh7B
Source: MaizeGDB_E2P2_Oh7B E2P2 pathway table (computationally predicted pathway/genome database)

Steps:
1. 2 glutathione + hydrogen peroxide => glutathione disulfide + 2 H2O (EC 1.11.1.9; GLUTATHIONE-PEROXIDASE-RXN)
   enzyme: glutathione peroxidase, encoded by Zm00038ab016890, Zm00038ab075870, Zm00038ab189460, Zm00038ab411070, Zm00038ab439870
   follows step 3
2. 2 glutathione + a hydroperoxy-fatty-acyl-[lipid] => glutathione disulfide + a hydroxy-fatty-acyl-[lipid] + H2O (EC 1.11.1.12; 1.11.1.12-RXN)
   enzyme: phospholipid-hydroperoxide glutathione peroxidase, encoded by Zm00038ab075870, Zm00038ab189460, Zm00038ab284600, Zm00038ab439870
   follows step 3
3. glutathione disulfide + NADPH + H+ => 2 glutathione + NADP+ (EC 1.8.1.7; GLUTATHIONE-REDUCT-NADPH-RXN)
   enzyme: glutathione-disulfide reductase, encoded by Zm00038ab005220, Zm00038ab197110, Zm00038ab263730, Zm00038ab435360
   follows step 1

Genes (10): Zm00038ab016890, Zm00038ab075870, Zm00038ab189460, Zm00038ab411070, Zm00038ab439870, Zm00038ab284600, Zm00038ab005220, Zm00038ab197110, Zm00038ab263730, Zm00038ab435360

Identifier: PWY-4081
Pathway class: Reductant Biosynthesis
Evidence in the reference record: computational

Summary (from the reference record of this pathway):
General background: Within their life cycle plants are constantly confronted with the production of reactive oxygen species (ROS) generated in several metabolic processes such as photosynthesis and respiration. Plants have developed a sophisticated defense system including non-enzymatic and highly efficient enzymatic mechanisms to be protected from oxidative damage [PMID 11867229]. Thiols such as the main thiol and reductant in plants glutathione are involved in the detoxification of ROS and related stress factors maintaining the redox balance of the cell (see γ-glutamyl cycle). About the pathway: This pathway shows the reduction of various molecules such as peroxides, or protein-disulfides that are formed from two molecules of glutathione (GSH) and are condensed into the oxidized form of glutathione disulfide (GSSG). The Arabidopsis genome contains a small group of 8 genes encoding for glutathione peroxidases (GLX1-8) which have been shown to be expressed in various cell compartments [PMID 14617062] [PMID 17096689]. Amongst those GLX6 has been demonstrated to catalyze the reduction of hydroperoxides of phospholipids, hence acting as a phospholipid hydroperoxide glutathione peroxidase (PHGPX) (EC 1.11.1.12) in both mitochondria and cytosol [PMID 9511228] [PMID 14617062]. The exact molecular function of most of the remaining glutathione peroxidases remain to be experimentally verified, but it has been suggested that those isoenzymes may function to detoxify hydrogen peroxide using thioredoxin instead of glutathione [PMID 17096689]. The back reaction from GSSG to GSH is catalyzed by glutathione reductase. The gene encoding this enzyme has been identified and characterized in Arabidopsis thaliana. Genomic southern analysis indicates that GR exists as a single copy gene in Arabidopsis thaliana.
